L-kynurenine degradation in Nostocoides japonicum T1-X7

Class: Amino-acid degradation. Proteins placed by automatic annotation (unreviewed entries).

Sub-pathway: L-alanine and anthranilate from L-kynurenine
Step 1 of 1: kynureninase (EC 3.7.1.3). Genes: kynU (BN12_340007, A0A077M117)
  3-hydroxy-L-kynurenine + H2O = 3-hydroxyanthranilate + L-alanine + H(+) [RHEA:25143]
  L-kynurenine + H2O = anthranilate + L-alanine + H(+) [RHEA:16813]
